One subsystem of EMBL GEMs Candidimonas nitroreducens SC 089, a genome-scale metabolic model of Candidimonas nitroreducens SC 089: 16 reactions and 3 genes.
The model file names no subsystems; reactions are grouped by the subsystem or pathway that their identifiers have in BiGG, VMH, KEGG or MetaCyc, so a group may be only a fragment of its pathway.

reaction | equation | compartment | EC | gene rule | PMID
DHCINM transport via diffusion  extracellular to periplasm | 3,4-Dihydroxy-trans-cinnamate [extracellular space] <-> 3,4-Dihydroxy-trans-cinnamate [periplasm] | several | - | - | -
3OXOADPt LPAREN ex RPAREN | 3-Oxoadipate [extracellular space] <-> 3-Oxoadipate [periplasm] | several | - | - | -
4-hydroxybenzaldehyde transport via diffusion (extracellular to periplasm) | 4-Hydroxybenzaldehyde [extracellular space] <-> 4-Hydroxybenzaldehyde [periplasm] | several | - | WP_088604023.1 | -
4-Hydroxybenzoate transport (extracellular) | 4-Hydroxybenzoate [extracellular space] <-> 4-Hydroxybenzoate [periplasm] | several | - | WP_088604023.1 | -
N-acetylneuraminate transport via diffusion (extracellular to periplasm) | N-Acetylneuraminate [extracellular space] <-> N-Acetylneuraminate [periplasm] | several | - | WP_088604728.1 | -
Arsenate transporter (extracellular to periplasm) | Arsenate [extracellular space] <-> Arsenate [periplasm] | several | - | WP_088604023.1 | -
Benzaldehyde transport via diffusion (Extra-organism to periplasm) | Benzaldehyde [periplasm] <-> Benzaldehyde [extracellular space] | several | - | WP_088604023.1 | -
CHOLS LPAREN ex RPAREN | Choline sulfate [extracellular space] <-> Choline sulfate [periplasm] | several | - | WP_088601948.1 | -
Cromate transport via diffusion (extracellular to periplasm) | Chromate [extracellular space] <-> Chromate [periplasm] | several | - | WP_088604023.1 | -
Guanine transport via diffusion (extracellular to periplasm) | Guanine [extracellular space] <-> Guanine [periplasm] | several | - | WP_088604023.1 | -
4-hydroxyphenylacetate transport via diffusion (extracellular to periplasm) | 4-Hydroxyphenylacetate [extracellular space] <-> 4-Hydroxyphenylacetate [periplasm] | several | - | WP_088604728.1 | -
Isobutyrate transport via diffusion (extracellular to periplasm) | Isobutyrate [extracellular space] <-> Isobutyrate [periplasm] | several | - | WP_088604023.1 | -
KDO(2)-lipid IV A transport via vector (periplasm to extracellular) | KDO(2)-lipid IV(A) [periplasm] -> KDO(2)-lipid IV(A) [extracellular space] | several | - | - | -
Oxalate:Formate antiporter (extracellular to periplasm) | Oxalate [extracellular space] <-> Oxalate [periplasm] | several | - | WP_088604023.1 | -
Toluene  outer membrane porin transport | Toluene [extracellular space] <-> Toluene [periplasm] | several | - | WP_088604023.1 | -
Vanillin transport via diffusion  extracellular to periplasm | Vanillin [extracellular space] <-> Vanillin [periplasm] | several | - | - | -

Subsystem: Transport, Outer Membrane